Drug metabolism - other enzymes in unclassified Clostridiales 5 (metagenomic species pangenome msp_0487)
Subsystem of Gut microbiome atlas model msp_0487, a genome-scale metabolic model of unclassified Clostridiales 5 (metagenomic species pangenome msp_0487). It holds 12 reactions.
The model file names no subsystems; reactions are grouped by the subsystem or pathway that their identifiers have in BiGG, VMH, KEGG or MetaCyc, so a group may be only a fragment of its pathway.

1. 5'-deoxy-5-fluorocytidine aminohydrolase (rxn11749), EC 3.5.4.5
   NH3 + Doxifluridine => H2O + H+ + 5'-Deoxy-5-fluorocytidine  (cytosol)

2. 5'-deoxy-5-fluorouridine:phosphate deoxy-alpha-D-ribosyltransferase (rxn11750), EC 2.4.2.4
   Phosphate + H+ + Doxifluridine <=> 5-FU + 5-Deoxyribose-1-phosphate  (cytosol)

3. 5-fluorodeoxyuridine:phosphate deoxy-alpha-D-ribosyltransferase (rxn11758), EC 2.4.2.4
   deoxyribose-1-phosphate + 5-FU <=> Phosphate + H+ + Floxuridine  (cytosol)

4. ATP:5-fluorodeoxyuridine 5'-phosphotransferase (rxn11761), EC 2.7.1.21
   ATP + Floxuridine => ADP + 5-Fluorodeoxyuridine monophosphate  (cytosol)

5. 5-fluorouridine monophosphate:diphosphate (rxn11759), EC 2.4.2.10
   PRPP + 5-FU => PPi + 5-Fluorouridine monophosphate  (cytosol)

6. ATP:5-fluorouridine 5'-phosphotransferase (rxn11760), EC 2.7.1.48
   ATP + 5-Fluorouridine <=> ADP + 5-Fluorouridine monophosphate  (cytosol)

7. 6-thioinosine 5'-monophosphate:diphosphate (rxn11765), EC 2.4.2.8
   PRPP + Mercaptopurine <=> PPi + 6-Thioinosine 5'-monophosphate  (cytosol)

8. 6-thioinosine 5'-monophosphate:NAD+ oxidoreductase (rxn11768), EC 1.1.1.205
   H2O + NAD + 6-Thioinosine 5'-monophosphate <=> NADH + H+ + 6-Thioxanthine 5'-monophosphate  (cytosol)

9. 6-methylthiopurine 5'-monophosphate ribonucleotide:diphosphate (rxn11766), EC 2.4.2.8
   PRPP + 6-Methylmercaptopurine => PPi + 6-Methylthioinosine-5'-monophosphate  (cytosol)

10. 6-thioguanosine monophosphate:diphosphate (rxn11773), EC 2.4.2.8
   PRPP + Thioguanine <=> PPi + 6-Thioguanosine monophosphate  (cytosol)

11. 6-thioxanthine 5'-monophosphate:L-glutamine amido-ligase (rxn11772), EC 6.3.5.2
   PPi + AMP + L-Glutamate + H+ + 6-Thioguanosine monophosphate => H2O + ATP + L-Glutamine + 6-Thioxanthine 5'-monophosphate  (cytosol)

12. SN38 glucuronide glucuronosohydrolase (rxn11788), EC 3.2.1.31
   H2O + SN-38G => Glucuronate + SN-38  (cytosol)